A KEGG organism pathway
Organism: Prescottella equi (Prokaryotes > Bacteria > Actinomycetota > Prescottella)
Genes are placed on KEGG's reference pathway by orthology. The organism may not use every step.

## Reaction sequence 1
Step 1: Pyruvate + Thiamin diphosphate => 2-(alpha-Hydroxyethyl)thiamine diphosphate. Pyruvate + Thiamin diphosphate <=> 2-(alpha-Hydroxyethyl)thiamine diphosphate + CO2 (R00014, EC 1.2.4.1). Catalysed by pyruvate dehydrogenase E1 component: aceE (REQ_28930).
Step 2: 2-(alpha-Hydroxyethyl)thiamine diphosphate + Enzyme N6-(lipoyl)lysine <=> [Dihydrolipoyllysine-residue acetyltransferase] S-acetyldihydrolipoyllysine + Thiamin diphosphate (R03270, EC 1.2.4.1). Catalysed by pyruvate dehydrogenase E1 component: aceE.
Step 3: [Dihydrolipoyllysine-residue acetyltransferase] S-acetyldihydrolipoyllysine <=> Acetyl-CoA + Enzyme N6-(dihydrolipoyl)lysine. Acetyl-CoA + Enzyme N6-(dihydrolipoyl)lysine <=> CoA + [Dihydrolipoyllysine-residue acetyltransferase] S-acetyldihydrolipoyllysine (R02569, EC 2.3.1.12). Catalysed by pyruvate dehydrogenase E2 component (dihydrolipoyllysine-residue acetyltransferase): sucB (REQ_28420).
* Alternative to steps 1-3: Pyruvate => Acetyl-CoA. Pyruvate + CoA + NAD+ <=> Acetyl-CoA + CO2 + NADH + H+ (R00209, EC 1.2.1.104). Catalysed by pyruvate dehydrogenase E1 component: aceE; dihydrolipoyl dehydrogenase: REQ_38520; pyruvate dehydrogenase E2 component (dihydrolipoyllysine-residue acetyltransferase): sucB.
Step 4: Enzyme N6-(dihydrolipoyl)lysine <=> Enzyme N6-(lipoyl)lysine. Enzyme N6-(dihydrolipoyl)lysine + NAD+ <=> Enzyme N6-(lipoyl)lysine + NADH + H+ (R07618, EC 1.8.1.4). Catalysed by dihydrolipoyl dehydrogenase: REQ_38520.

## Reaction sequence 2
Step 1: Acetyl-CoA <=> Acetyl phosphate. Acetyl-CoA + Orthophosphate <=> CoA + Acetyl phosphate (R00230, EC 2.3.1.8). Catalysed by phosphate acetyltransferase: REQ_39190.
Step 2: Acetyl phosphate <=> Acetate. ATP + Acetate <=> ADP + Acetyl phosphate (R00315, EC 2.7.2.1). Catalysed by acetate kinase: ackA (REQ_39180).

## Reaction sequence 3
Step 1: Phosphoenolpyruvate + CO2 => Oxaloacetate. Orthophosphate + Oxaloacetate <=> H2O + Phosphoenolpyruvate + CO2 (R00345, EC 4.1.1.31). Catalysed by phosphoenolpyruvate carboxylase: ppc (REQ_22080).
Step 2: Oxaloacetate <=> (S)-Malate. (S)-Malate + NAD+ <=> Oxaloacetate + NADH + H+ (R00342, EC 1.1.1.37). Catalysed by malate dehydrogenase: REQ_21010.

## Further reactions
* Pyruvate <=> Phosphoenolpyruvate. ATP + Pyruvate + H2O <=> AMP + Phosphoenolpyruvate + Orthophosphate (R00199, EC 2.7.9.2). Catalysed by pyruvate, water dikinase: ppsA (REQ_15250).
* Phosphoenolpyruvate => Pyruvate. ATP + Pyruvate <=> ADP + Phosphoenolpyruvate (R00200, EC 2.7.1.40). Catalysed by pyruvate kinase: pykA (REQ_25320).
* Acetyl phosphate => Acetate. Acetyl phosphate + H2O <=> Acetate + Orthophosphate (R00317, EC 3.6.1.7). Catalysed by acylphosphatase: REQ_30970.
* Acetate <=> Acetyl adenylate. ATP + Acetate <=> Diphosphate + Acetyl adenylate (R00316, EC 6.2.1.1). Catalysed by acetyl-CoA synthetase: REQ_05280, REQ_18470.
* Acetyl adenylate <=> Acetyl-CoA. Acetyl adenylate + CoA <=> AMP + Acetyl-CoA (R00236, EC 6.2.1.1). Catalysed by acetyl-CoA synthetase: REQ_05280, REQ_18470.
* Acetyl-CoA => Acetoacetyl-CoA. 2 Acetyl-CoA <=> CoA + Acetoacetyl-CoA (R00238, EC 2.3.1.9). Catalysed by acetyl-CoA C-acetyltransferase: REQ_03770, REQ_07270, REQ_12790, REQ_17700, REQ_21310, REQ_33610, REQ_41010, REQ_43150.
* Acetyl-CoA => (S)-Malate. (S)-Malate + CoA <=> Acetyl-CoA + H2O + Glyoxylate (R00472, EC 2.3.3.9). Catalysed by malate synthase: REQ_24360.
* (S)-Malate <=> Pyruvate. (S)-Malate + NAD+ <=> Pyruvate + CO2 + NADH + H+ (R00214, EC 1.1.1.38). Catalysed by malate dehydrogenase (oxaloacetate-decarboxylating): REQ_14600.
* Pyruvate => Oxaloacetate. ATP + Pyruvate + HCO3- <=> ADP + Orthophosphate + Oxaloacetate (R00344, EC 6.4.1.1). Catalysed by pyruvate carboxylase: pca (REQ_31170).
* Pyruvate => Acetate. Pyruvate + Ubiquinone + H2O <=> Acetate + Ubiquinol + CO2 (R03145, EC 1.2.5.1). Catalysed by pyruvate dehydrogenase (quinone): REQ_14190, REQ_27530.
* Acetate <=> Acetyl-CoA. Succinyl-CoA + Acetate <=> Acetyl-CoA + Succinate (R10343, EC 2.8.3.18). Catalysed by succinyl-CoA:acetate CoA-transferase: REQ_45490.
* Acetyl-CoA => Malonyl-CoA. ATP + Acetyl-CoA + HCO3- <=> ADP + Orthophosphate + Malonyl-CoA (R00742, EC 6.4.1.2). Catalysed by acetyl-CoA carboxylase biotin carboxyl carrier protein: REQ_33130; acetyl-CoA/propionyl-CoA/long-chain acyl-CoA carboxylase, biotin carboxylase, biotin carboxyl carrier protein: accA (REQ_33920); acetyl-CoA/propionyl-CoA carboxylase carboxyl transferase subunit: accd6 (REQ_28980).
* Acetyl-CoA => alpha-Isopropylmalate. alpha-Isopropylmalate + CoA <=> Acetyl-CoA + 3-Methyl-2-oxobutanoic acid + H2O (R01213, EC 2.3.3.13). Catalysed by 2-isopropylmalate synthase: leuA (REQ_04300), REQ_41410.
* Phosphoenolpyruvate => Pyruvate. Nucleoside triphosphate + Pyruvate <=> NDP + Phosphoenolpyruvate (R02320, EC 2.7.1.40). Catalysed by pyruvate kinase: pykA.
* Oxaloacetate <=> Phosphoenolpyruvate. GTP + Oxaloacetate <=> GDP + Phosphoenolpyruvate + CO2 (R00431, EC 4.1.1.32). Catalysed by phosphoenolpyruvate carboxykinase (GTP): pckA (REQ_41280).
* Oxaloacetate <=> Phosphoenolpyruvate. ITP + Oxaloacetate <=> IDP + Phosphoenolpyruvate + CO2 (R00726, EC 4.1.1.32). Catalysed by phosphoenolpyruvate carboxykinase (GTP): pckA.
* (S)-Malate <=> Fumarate. (S)-Malate <=> Fumarate + H2O (R01082, EC 4.2.1.2). Catalysed by fumarate hydratase, class I: REQ_13540; fumarate hydratase, class II: REQ_13110.
* (S)-Malate <=> Oxaloacetate. (S)-Malate + FAD <=> Oxaloacetate + FADH2 (R01257, EC 1.1.5.4). Catalysed by malate dehydrogenase (quinone): REQ_18720.
* (S)-Lactate => Acetate. (S)-Lactate + Oxygen <=> Acetate + CO2 + H2O (R00319, EC 1.13.12.4). Catalysed by lactate 2-monooxygenase: REQ_15040.
* Ethanol <=> Acetaldehyde. Ethanol + NADP+ <=> Acetaldehyde + NADPH + H+ (R00746, EC 1.1.1.2). Catalysed by alcohol dehydrogenase (NADP+): REQ_38250.
* Acetaldehyde <=> Acetyl-CoA. Acetaldehyde + CoA + NAD+ <=> Acetyl-CoA + NADH + H+ (R00228, EC 1.2.1.10). Catalysed by acetaldehyde dehydrogenase: REQ_42070.
* Acetaldehyde <=> Acetate. Acetaldehyde + NAD+ + H2O <=> Acetate + NADH + H+ (R00710, EC 1.2.1.3). Catalysed by aldehyde dehydrogenase (NAD+): REQ_13770, REQ_36910, REQ_41210.
* Acetaldehyde <=> Acetate. Acetaldehyde + NADP+ + H2O <=> Acetate + NADPH + H+ (R00711, EC 1.2.1.-). Catalysed by aldehyde dehydrogenase: REQ_36160.
* Ethanol <=> Acetaldehyde. Ethanol + NAD+ <=> Acetaldehyde + NADH + H+ (R00754, EC 1.1.1.1). Catalysed by alcohol dehydrogenase: REQ_13530; S-(hydroxymethyl)glutathione dehydrogenase / alcohol dehydrogenase: REQ_29010; alcohol dehydrogenase, propanol-preferring: REQ_21890, REQ_27350, REQ_36150, REQ_44160.
* (R)-S-Lactoylglutathione => (R)-Lactate. (R)-S-Lactoylglutathione + H2O <=> Glutathione + (R)-Lactate (R01736, EC 3.1.2.6). Catalysed by hydroxyacylglutathione hydrolase: REQ_20970.

This pathway is Pyruvate metabolism - Prescottella equi.
KEGG pathway req00620
Class: Metabolism > Carbohydrate metabolism

## Modules complete in this genome
* Phosphate acetyltransferase-acetate kinase pathway, acetyl-CoA => acetate (M00579)
* CAM (Crassulacean acid metabolism), dark (M00168)
* Pyruvate oxidation, pyruvate => acetyl-CoA (M00307)
